# Gdf3
Organism: Rattus norvegicus (translated from human by orthology)
Identifier: A2SY89

Regulation collected from pathway and interaction resources:
- Signalling regulators without a cited paper, each inhibits Gdf3: A6JGI2, Inhba, Inhbb, Inhbc, Inhbe, Lefty2 [CellChatDB-cofactors]
- Signalling regulators without a cited paper, each activates Gdf3: Fst [CellChatDB-cofactors]
- A6ILF7 induces transcription of Gdf3 [ExTRI, NTNU.Curated, TRRUST, DoRothEA confidence D; PMID 22963770]